# Chromatin organisation > post-translational histone modification > histone phosphorylation

Organism: Cenchrus purpureus
Source: MapMan bin assignment (PLAZA 5.0)

Chromatin organisation > post-translational histone modification > histone phosphorylation > protein kinase (AURORA) (6):
- GWHGAORA006321
- GWHGAORA019742
- GWHGAORA033944
- GWHGAORA040999
- GWHGAORA049571
- GWHGAORA050816

Chromatin organisation > post-translational histone modification > histone phosphorylation > protein kinase (MLK) (18):
- GWHGAORA004175
- GWHGAORA010060
- GWHGAORA010204
- GWHGAORA019919
- GWHGAORA019920
- GWHGAORA019972
- GWHGAORA031428
- GWHGAORA031623
- GWHGAORA033991
- GWHGAORA034412
- GWHGAORA040941
- GWHGAORA044776
- GWHGAORA044981
- GWHGAORA046799
- GWHGAORA050599
- GWHGAORA050620
- GWHGAORA063922
- GWHGAORA065036

Chromatin organisation > post-translational histone modification > histone phosphorylation > protein kinase (Haspin) (2):
GWHGAORA006165, GWHGAORA049710

Identifier: 12.3.5
Parent bin: Chromatin organisation > post-translational histone modification
Child terms with annotated genes: Chromatin organisation > post-translational histone modification > histone phosphorylation > protein kinase (AURORA) (6); Chromatin organisation > post-translational histone modification > histone phosphorylation > protein kinase (MLK) (18); Chromatin organisation > post-translational histone modification > histone phosphorylation > protein kinase (Haspin) (2)
